Organism: Treponema rectale. Proteins placed by automatic annotation (unreviewed entries).

Sub-pathway: S-adenosyl-L-methionine from L-methionine
Step 1 of 1: methionine adenosyltransferase (EC 2.5.1.6). Genes: metK (HNP77_001523, A0A840SE52)
  L-methionine + ATP + H2O = S-adenosyl-L-methionine + phosphate + diphosphate [RHEA:21080]

Pathway: S-adenosyl-L-methionine biosynthesis (amino-acid biosynthesis) in Treponema rectale.
